phytochelatins biosynthesis

Organism: Zea mays CML247
Source: MaizeGDB_E2P2_CML247 E2P2 pathway table (computationally predicted pathway/genome database)

Steps:
1. a phytochelatin + glutathione => a phytochelatin + glycine (EC 2.3.2.15; 2.3.2.15-RXN)
   enzyme: glutathione gamma-glutamylcysteinyltransferase, encoded by Zm00023ab030550, Zm00023ab082890, Zm00023ab198070, Zm00023ab339100, Zm00023ab346040, Zm00023ab348310, Zm00023ab379790

Genes (7): Zm00023ab030550, Zm00023ab082890, Zm00023ab198070, Zm00023ab339100, Zm00023ab346040, Zm00023ab348310, Zm00023ab379790

Identifier: PWY-6745
Synonyms: biosynthesis of heavy metal-binding ligands
Pathway class: Detoxification
Evidence in the reference record: computational

Summary (from the reference record of this pathway):
Phytochelatins are oligomers of glutathione that function as metal chelators and are vital for heavy metal detoxification by organisms [PMID 19224399]. They are widely distributed among living organisms including fungi, algae, nematodes and higher plants. Phytochelatins are formed by the action of the enzyme phytochelatin synthase [PMID 21369921]. The enzyme mechanism has been studied in detail and it appears that the substrate is glutathione molecules with blocked thiol groups. Increase in the amount of heavy metals leads to glutathione being blocked, which in turn results in increased phytochelatin synthase activity in the cells [PMID 19067014, 19017114]. In higher plants the phytochelatins are transported to the vacuoles for the sequestering of metal ions away from proteins in the cytosol.
